One subsystem of Path2Models BMID000000140961, a genome-scale metabolic model of Burkholderia multivorans (strain ATCC 17616 / 249): 31 reactions and 81 genes.
The model assigns no subsystems; reactions are grouped by the KEGG pathway of their KEGG reaction, so a group may be only a fragment of its pathway. Arrows are two-way because the pipeline did not curate directions.

- H2O + L-glutamine zwitterion + 5-phosphoribosyl diphosphate <-> diphosphate(3-) + 5-phosphonato-D-ribosylaminium(1-) + L-glutamate in the intracellular. 5-phosphoribosylamine:diphosphate phospho-alpha-D-ribosyltransferase (glutamate-amidating) (EC 2.4.2.14), encoded by Bmul_4615 or MetaCyc_GIYO_3893_MONOMER.
- H2O + 2 ATP + L-glutamine zwitterion + bicarbonate <-> 2 H(+) + carbamoyl phosphate(2-) + 2 ADP + L-glutamate + phosphate in the intracellular. hydrogen-carbonate:L-glutamine amido-ligase (ADP-forming, carbamate-phosphorylating) (EC 6.3.5.5), encoded by Bmul_2028 or Bmul_2030 or MetaCyc_GIYO_5908_MONOMER or MetaCyc_GIYO_1213_MONOMER or MetaCyc_GIYO_1215_MONOMER.
- H(+) + N-carbamoyl-L-aspartate(2-) + phosphate <-> carbamoyl phosphate(2-) + L-aspartate(1-) in the intracellular. carbamoyl-phosphate:L-aspartate carbamoyltransferase (EC 2.1.3.2), encoded by Bmul_2521 or Bmul_3798 or MetaCyc_GIYO_4717_MONOMER or MetaCyc_GIYO_717_MONOMER.
- H(+) + IMP(2-) + L-aspartate(1-) + GTP <-> 2 H(+) + GDP(2-) + N(6)-(1,2-dicarboxylatoethyl)-AMP(4-) + phosphate in the intracellular. IMP:L-aspartate ligase (GDP-forming) (EC 6.3.4.4), encoded by Bmul_1473 or Bmul_5326 or MetaCyc_GIYO_1767_MONOMER or MetaCyc_GIYO_5361_MONOMER.
- AMP + fumarate(2-) <-> N(6)-(1,2-dicarboxylatoethyl)-AMP(4-) in the intracellular. N6-(1,2-dicarboxyethyl)AMP AMP-lyase (fumarate-forming) (EC 4.3.2.2), encoded by Bmul_2717 or MetaCyc_GIYO_3233_MONOMER or MetaCyc_GIYO_520_MONOMER.
- H2O + ATP + L-glutamine zwitterion + L-aspartate(1-) <-> H(+) + diphosphate(3-) + AMP + L-asparagine zwitterion + L-glutamate in the intracellular. L-aspartate:L-glutamine amido-ligase (AMP-forming) (EC 6.3.5.4), encoded by Bmul_3751 or Bmul_1392 or Bmul_0306 or Bmul_5350 or MetaCyc_GIYO_4762_MONOMER.
- NH4(+) + L-aspartate(1-) <-> L-asparagine zwitterion + H2O in the intracellular. L-Asparagine amidohydrolase (EC 3.5.1.1, 3.5.1.38, 3.5.5.4), encoded by Bmul_1392 or Bmul_3751 or MetaCyc_GIYO_4078_MONOMER or MetaCyc_GIYO_1849_MONOMER.
- H(+) + diphosphate(3-) + AMP + L-asparagine zwitterion <-> NH4(+) + ATP + L-aspartate(1-) in the intracellular. L-aspartate:ammonia ligase (AMP-forming) (EC 6.3.1.1, 6.3.5.4), encoded by Bmul_1392 or Bmul_3751 or MetaCyc_GIYO_4762_MONOMER.
- D-aspartate(1-) <-> L-aspartate(1-) in the intracellular. aspartate racemase (EC 5.1.1.13), encoded by Bmul_1127 or MetaCyc_GIYO_2125_MONOMER.
- H2O + dioxygen + L-aspartate(1-) <-> NH4(+) + hydrogen peroxide + oxaloacetate in the intracellular. L-Aspartic acid:oxygen oxidoreductase (deaminating) (EC 1.4.3.15, 1.4.3.16, 1.4.3.2), encoded by Bmul_0791.
- H2O + L-alanine zwitterion + NAD(+) <-> H(+) + NADH(2-) + NH4(+) + pyruvate in the intracellular. L-Alanine:NAD+ oxidoreductase (deaminating) (EC 1.4.1.1), encoded by Bmul_4385 or Bmul_1418 or MetaCyc_GIYO_4119_MONOMER.
- 2 H(+) + NADH(2-) + succinate(2-) <-> 4-oxobutanoate + H2O + NAD(+) in the intracellular. Succinate-semialdehyde:NAD+ oxidoreductase (EC 1.2.1.16, 1.2.1.24), encoded by Bmul_3363 or Bmul_4215 or Bmul_6021.
- H(+) + NADH(2-) + 2-oxoglutarate + L-glutamine zwitterion <-> NAD(+) + 2 L-glutamate in the intracellular. L-glutamate:NAD+ oxidoreductase (transaminating) (EC 1.4.1.14), encoded by Bmul_0306 or Bmul_5350 or Bmul_2715 or Bmul_4010 or Bmul_3751.
- pyruvate + L-glutamate <-> 2-oxoglutarate + L-alanine zwitterion in the intracellular. L-Alanine:2-oxoglutarate aminotransferase (EC 2.6.1.2), encoded by Bmul_1418 or Bmul_4385.
- H(+) + 2-oxoglutarate + L-glutamine zwitterion + NADPH <-> NADP(+) + 2 L-glutamate in the intracellular. L-Glutamate:NADP+ oxidoreductase (transaminating) (EC 1.4.1.13), encoded by Bmul_0306 or Bmul_5350 or Bmul_2715 or Bmul_4010 or Bmul_3751 or MetaCyc_GIYO_551_MONOMER or MetaCyc_GIYO_2946_MONOMER or MetaCyc_GIYO_6143_MONOMER.
- H2O + NAD(+) + L-glutamate <-> H(+) + NADH(2-) + NH4(+) + 2-oxoglutarate in the intracellular. L-glutamate:NAD+ oxidoreductase (deaminating) (EC 1.4.1.2, 1.4.1.3, 1.4.1.4), encoded by Bmul_4010 or Bmul_2715 or Bmul_0306 or Bmul_5350 or MetaCyc_GIYO_4491_MONOMER.
- H2O + NADP(+) + L-glutamate <-> H(+) + NH4(+) + 2-oxoglutarate + NADPH in the intracellular. L-Glutamate:NADP+ oxidoreductase (deaminating) (EC 1.4.1.13, 1.4.1.2, 1.4.1.3, 1.4.1.4), encoded by Bmul_2715 or Bmul_0306 or Bmul_4010 or Bmul_5350 or MetaCyc_GIYO_4491_MONOMER or MetaCyc_GIYO_522_MONOMER or MetaCyc_GIYO_551_MONOMER or MetaCyc_GIYO_2946_MONOMER or MetaCyc_GIYO_6143_MONOMER.
- 4-oxobutanoate + L-glutamate <-> 4-aminobutanoate + 2-oxoglutarate in the intracellular. 4-aminobutanoate:2-oxoglutarate aminotransferase (EC 2.6.1.19), encoded by Bmul_3364 or MetaCyc_GIYO_5158_MONOMER.
- 4-oxobutanoate + L-alanine zwitterion <-> 4-aminobutanoate + pyruvate in the intracellular. 4-aminobutyrate transaminase (pyruvate dependent) (EC 2.6.1.-, 2.6.1.96), encoded by Bmul_3364.
- pyruvate + glycine <-> L-alanine zwitterion + glyoxylate in the intracellular. L-Alanine:glyoxylate aminotransferase (EC 2.6.1.44), encoded by Bmul_1418 or Bmul_4385.
- pyruvate + L-aspartate(1-) <-> L-alanine zwitterion + oxaloacetate in the intracellular. L-alanine:oxaloacetate aminotransferase (EC 2.6.1.12), encoded by Bmul_1418 or Bmul_4385.
- oxaloacetate + L-glutamate <-> 2-oxoglutarate + L-aspartate(1-) in the intracellular. L-Aspartate:2-oxoglutarate aminotransferase (EC 2.6.1.1), encoded by Bmul_1418 or MetaCyc_GIYO_4350_MONOMER or MetaCyc_GIYO_4971_MONOMER or MetaCyc_GIYO_790_MONOMER or MetaCyc_GIYO_1479_MONOMER or MetaCyc_GIYO_1823_MONOMER or MetaCyc_GIYO_2190_MONOMER or MetaCyc_GIYO_2209_MONOMER or MetaCyc_GIYO_3146_MONOMER.
- H(+) + diphosphate(3-) + AMP + (N(omega)-L-arginino)succinate(1-) <-> L-citrulline zwitterion + ATP + L-aspartate(1-) in the intracellular. L-Citrulline:L-aspartate ligase (AMP-forming) (EC 6.3.4.5), encoded by Bmul_5014 or MetaCyc_GIYO_3497_MONOMER.
- H(+) + L-glutamine zwitterion + ADP + phosphate <-> NH4(+) + ATP + L-glutamate in the intracellular. L-Glutamate:ammonia ligase (ADP-forming) (EC 6.3.1.2), encoded by Bmul_1107 or Bmul_1122 or Bmul_2988 or Bmul_3721 or Bmul_3676 or MetaCyc_GIYO_4794_MONOMER or MetaCyc_GIYO_244_MONOMER or MetaCyc_GIYO_2131_MONOMER or MetaCyc_GIYO_2147_MONOMER.
- H2O + L-glutamine zwitterion <-> NH4(+) + L-glutamate in the intracellular. L-Glutamine amidohydrolase (EC 1.4.1.13, 1.4.7.1, 3.5.1.2, 3.5.1.38, 4.3.3.6, 6.3.5.4, 6.3.5.5), encoded by Bmul_3676 or Bmul_1107 or Bmul_1122 or Bmul_2988 or Bmul_3721 or MetaCyc_GIYO_5908_MONOMER or MetaCyc_GIYO_4762_MONOMER or MetaCyc_GIYO_4838_MONOMER or MetaCyc_GIYO_551_MONOMER or MetaCyc_GIYO_1213_MONOMER or MetaCyc_GIYO_1215_MONOMER or MetaCyc_GIYO_2946_MONOMER or MetaCyc_GIYO_2947_MONOMER or MetaCyc_GIYO_6143_MONOMER.
- 2 H2O + (S)-1-pyrroline-5-carboxylate + NAD(+) <-> H(+) + NADH(2-) + L-glutamate in the intracellular. (S)-1-pyrroline-5-carboxylate:NAD+ oxidoreductase (EC 1.5.1.-, 1.5.1.12), encoded by Bmul_0114.
- 2 H2O + (S)-1-pyrroline-5-carboxylate + NADP(+) <-> H(+) + NADPH + L-glutamate in the intracellular. (S)-1-pyrroline-5-carboxylate:NADP+ oxidoreductase (EC 1.5.1.12), encoded by Bmul_0114 or MetaCyc_GIYO_3150_MONOMER.
- L-glutamine zwitterion + beta-D-fructofuranose 6-phosphate(2-) <-> 2-ammonio-2-deoxy-D-glucopyranose 6-phosphate(1-) + L-glutamate in the intracellular. L-glutamine:D-fructose-6-phosphate isomerase (deaminating) (EC 2.6.1.16), encoded by Bmul_0480 or Bmul_2977 or Bmul_4486 or Bmul_5170 or MetaCyc_GIYO_3346_MONOMER or MetaCyc_GIYO_4021_MONOMER or MetaCyc_GIYO_256_MONOMER or MetaCyc_GIYO_733_MONOMER.
- 3 H(+) + carbamoyl phosphate(2-) + 2 ADP + phosphate <-> CO(2) + NH4(+) + H2O + 2 ATP in the intracellular. Carbon-dioxide:ammonia ligase (ADP-forming,carbamate-phosphorylating) (EC 6.3.4.16), encoded by MetaCyc_GIYO_5908_MONOMER.
- 2 H(+) + succinate(2-) + NADPH <-> 4-oxobutanoate + H2O + NADP(+) in the intracellular. Succinate-semialdehyde:NADP+ oxidoreductase (EC 1.2.1.16, 1.2.1.79), encoded by Bmul_3363 or Bmul_4215 or Bmul_6021 or MetaCyc_GIYO_4288_MONOMER or MetaCyc_GIYO_5096_MONOMER or MetaCyc_GIYO_5159_MONOMER or MetaCyc_GIYO_5386_MONOMER or MetaCyc_GIYO_5502_MONOMER.
- L-argininium(1+) + fumarate(2-) <-> (N(omega)-L-arginino)succinate(1-) in the intracellular. 2-(Nomega-L-arginino)succinate arginine-lyase (fumarate-forming) (EC 4.3.2.1), encoded by Bmul_0865 or MetaCyc_GIYO_2391_MONOMER.

Subsystem: Alanine, aspartate and glutamate metabolism